Path2Models BMID000000142685: D-Alanine metabolism
Organism: Exiguobacterium antarcticum (strain B7)
2 reactions and 3 genes.
The model assigns no subsystems; reactions are grouped by the KEGG pathway of their KEGG reaction, so a group may be only a fragment of its pathway. Arrows are two-way because the pipeline did not curate directions.

1. D-alanine:D-alanine ligase (ADP-forming) (MNXR614_i), EC 6.3.2.4
   H(+) + D-alanyl-D-alanine + ADP + phosphate <=> 2 D-alanine zwitterion + ATP  (intracellular)
   Genes: Eab7_1664

2. alanine racemase (MNXR626_i), EC 5.1.1.1
   D-alanine zwitterion <=> L-alanine zwitterion  (intracellular)
   Genes: Eab7_0468 or Eab7_2619